Organism: Streptomyces vietnamensis. Proteins placed by automatic annotation (unreviewed entries).

Sub-pathway: 4-amino-2-methyl-5-diphosphomethylpyrimidine from 5-amino-1-(5-phospho-D-ribosyl)imidazole
Step 2 of 3: hydroxymethylpyrimidine kinase (EC 2.7.1.49); phosphooxymethylpyrimidine kinase (EC 2.7.4.7). Genes: SVTN_27025 (A0A0B5ICS7)
  4-amino-5-hydroxymethyl-2-methylpyrimidine + ATP = 4-amino-2-methyl-5-(phosphooxymethyl)pyrimidine + ADP + H(+) [RHEA:23096]
  4-amino-2-methyl-5-(phosphooxymethyl)pyrimidine + ATP = 4-amino-2-methyl-5-(diphosphooxymethyl)pyrimidine + ADP [RHEA:19893]

Sub-pathway: thiamine phosphate from 4-amino-2-methyl-5-diphosphomethylpyrimidine and 4-methyl-5-(2-phosphoethyl)-thiazole
Step 1 of 1: thiamine phosphate synthase (EC 2.5.1.3). Genes: thiE (SVTN_10225, A0A0B5HRR7)
  2-(2-carboxy-4-methylthiazol-5-yl)ethyl phosphate + 4-amino-2-methyl-5-(diphosphooxymethyl)pyrimidine + 2 H(+) = thiamine phosphate + CO2 + diphosphate [RHEA:47848]
  4-methyl-5-(2-phosphooxyethyl)-thiazole + 4-amino-2-methyl-5-(diphosphooxymethyl)pyrimidine + H(+) = thiamine phosphate + diphosphate [RHEA:22328]
  2-[(2R,5Z)-2-carboxy-4-methylthiazol-5(2H)-ylidene]ethyl phosphate + 4-amino-2-methyl-5-(diphosphooxymethyl)pyrimidine + 2 H(+) = thiamine phosphate + CO2 + diphosphate [RHEA:47844]

Sub-pathway: thiamine diphosphate from thiamine phosphate
Step 1 of 1: thiamine-phosphate kinase (EC 2.7.4.16). Genes: thiL (SVTN_27020, A0A0B5IAL0)
  thiamine phosphate + ATP = thiamine diphosphate + ADP [RHEA:15913]

Not placed at a step:
Member: glycine oxidase (EC 1.4.3.19). Genes: SVTN_10240 (A0A0B5I545)
  glycine + O2 + H2O = glyoxylate + H2O2 + NH4(+) [RHEA:11532]
Member: phosphomethylpyrimidine synthase (EC 4.1.99.17). Genes: thiC (SVTN_19200, A0A0B5I0T1)
  5-amino-1-(5-phospho-beta-D-ribosyl)imidazole + S-adenosyl-L-methionine = 4-amino-2-methyl-5-(phosphooxymethyl)pyrimidine + CO + 5'-deoxyadenosine + formate + L-methionine + 3 H(+) [RHEA:24840]
Member: thiazole synthase (EC 2.8.1.10). Genes: thiG (SVTN_10250, A0A0B5HRS1)
  [ThiS sulfur-carrier protein]-C-terminal-Gly-aminoethanethioate + 2-iminoacetate + 1-deoxy-D-xylulose 5-phosphate = [ThiS sulfur-carrier protein]-C-terminal Gly-Gly + 2-[(2R,5Z)-2-carboxy-4-methylthiazol-5(2H)-ylidene]ethyl phosphate + 2 H2O + H(+) [RHEA:26297]

Pathway: thiamine diphosphate biosynthesis (cofactor biosynthesis) in Streptomyces vietnamensis.
